Organism: Oxylabes madagascariensis. Proteins placed by automatic annotation (unreviewed entries).

Member: hexokinase (EC 2.7.1.1); glucokinase (EC 2.7.1.2). Genes: Hk1_0 (OXYMAD_R09290, A0A7L2QND6)
  D-glucose + ATP = D-glucose 6-phosphate + ADP + H(+) [RHEA:17825]
  a D-hexose + ATP = a D-hexose 6-phosphate + ADP + H(+) [RHEA:22740]
Member: hexokinase (EC 2.7.1.1); glucokinase (EC 2.7.1.2). Genes: Hk1_1 (OXYMAD_R08243, A0A7L2QPS5)
  D-glucose + ATP = D-glucose 6-phosphate + ADP + H(+) [RHEA:17825]
  a D-hexose + ATP = a D-hexose 6-phosphate + ADP + H(+) [RHEA:22740]
  D-fructose + ATP = D-fructose 6-phosphate + ADP + H(+) [RHEA:16125]

Pathway: hexose metabolism (carbohydrate metabolism) in Oxylabes madagascariensis.
